Pathway: N-Glycan biosynthesis - Leptopilina boulardi
KEGG pathway lbd00510
Organism: Leptopilina boulardi (Eukaryotes > Animals > Insects > Hymenoptera)
Projected from a reference pathway through KEGG orthologs, so not all of it need apply to this organism.
Only part of this genome's gene assignments is listed here.
Class: Metabolism > Glycan biosynthesis and metabolism

N-glycans or asparagine-linked glycans are major constituents of glycoproteins in eukaryotes. N-glycans are covalently attached to asparagine with the consensus sequence of Asn-X-Ser/Thr by an N-glycosidic bond, GlcNAc b1- Asn. Biosynthesis of N-glycans begins on the cytoplasmic face of the ER membrane with the transferase reaction of UDP-GlcNAc and the lipid-like precursor P-Dol (dolichol phosphate) to generate GlcNAc a1- PP-Dol. After sequential addition of monosaccharides by ALG glycosyltransferases, the N-glycan precursor is attached by the OST (oligosaccharyltransferase) complex to the polypeptide chain that is being synthesized and translocated through the ER membrane. The protein-bound N-glycan precursor is subsequently trimmed, extended, and modified in the ER and Golgi by a complex series of reactions catalyzed by membrane-bound glycosidases and glycosyltransferases. N-glycans thus synthesized are classified into three types: high-mannose type, complex type, and hybrid type. Defects in N-glycan biosynthesis lead to a variety of human diseases known as congenital disorders of glycosylation.

N-glycan precursor trimming (module M00073, complete in this genome):
Step 1: (Glc)3 (GlcNAc)2 (Man)9 (Asn)1 => (Glc)2 (GlcNAc)2 (Man)9 (Asn)1. H2O + G00009 <=> beta-D-Glucose + G00171 (R05979, EC 3.2.1.106). Catalysed by mannosyl-oligosaccharide glucosidase: GCS1 (127289833).
Step 2: (Glc)2 (GlcNAc)2 (Man)9 (Asn)1 => (Glc)1 (GlcNAc)2 (Man)9 (Asn)1. H2O + G00171 <=> D-Glucose + G00010 (R05980, EC 3.2.1.207). Catalysed by mannosyl-oligosaccharide alpha-1,3-glucosidase: GCS2alpha (127289603).
Step 3: (Glc)1 (GlcNAc)2 (Man)9 (Asn)1 => (GlcNAc)2 (Man)9 (Asn)1. H2O + G00010 <=> D-Glucose + G00011 (R05981, EC 3.2.1.207). Catalysed by mannosyl-oligosaccharide alpha-1,3-glucosidase: GCS2alpha.
Step 4: (GlcNAc)2 (Man)9 (Asn)1 => (GlcNAc)2 (Man)8 (Asn)1. H2O + G00011 <=> D-Mannose + G10694 (R06722, EC 3.2.1.209). Catalysed by endoplasmic reticulum Man9GlcNAc2 1,2-alpha-mannosidase: alpha-Man-Ib (127287430).
Step 5: (GlcNAc)2 (Man)8 (Asn)1 => (GlcNAc)2 (Man)5 (Asn)1. G10694 + 3 H2O <=> G00012 + 3 D-Mannose (R12479, EC 3.2.1.113). Catalysed by mannosyl-oligosaccharide alpha-1,2-mannosidase: alpha-Man-Ia (127287709).

N-glycan precursor biosynthesis (module M00055, partly present):
Step 1: Dolichyl phosphate => N-Acetyl-D-glucosaminyldiphosphodolichol. UDP-N-acetyl-alpha-D-glucosamine + Dolichyl phosphate <=> UMP + N-Acetyl-D-glucosaminyldiphosphodolichol (R05969, EC 2.7.8.15). Catalysed by UDP-N-acetylglucosamine--dolichyl-phosphate N-acetylglucosaminephosphotransferase: Alg7 (127276879).
Step 2: N-Acetyl-D-glucosaminyldiphosphodolichol => N,N'-Chitobiosyldiphosphodolichol. UDP-N-acetyl-D-glucosamine + N-Acetyl-D-glucosaminyldiphosphodolichol <=> UDP + N,N'-Chitobiosyldiphosphodolichol (R05970, EC 2.4.1.141). Catalysed by beta-1,4-N-acetylglucosaminyltransferase: Alg13 (127289447).
Step 3: N,N'-Chitobiosyldiphosphodolichol => (GlcNAc)2 (Man)1 (PP-Dol)1. GDP-D-mannose + N,N'-Chitobiosyldiphosphodolichol <=> GDP + G00003 (R05972, EC 2.4.1.142). Catalysed by beta-1,4-mannosyltransferase: Alg1 (127290214).
Step 4: (GlcNAc)2 (Man)1 (PP-Dol)1 => (GlcNAc)2 (Man)2 (PP-Dol)1. GDP-D-mannose + G00003 <=> GDP + G00004 (R05973, EC 2.4.1.132). Catalysed by alpha-1,3/alpha-1,6-mannosyltransferase: Alg2 (127277239).
Step 5: (GlcNAc)2 (Man)2 (PP-Dol)1 => (GlcNAc)2 (Man)3 (PP-Dol)1. GDP-D-mannose + G00004 <=> GDP + G00005 (R06238, EC 2.4.1.257). Catalysed by alpha-1,3/alpha-1,6-mannosyltransferase: Alg2.
Step 6: (GlcNAc)2 (Man)3 (PP-Dol)1 => (GlcNAc)2 (Man)4 (PP-Dol)1. G00005 + GDP-D-mannose <=> G10526 + GDP (R06127, EC 2.4.1.131). Catalysed by alpha-1,2-mannosyltransferase: 127288893.
Step 7: (GlcNAc)2 (Man)4 (PP-Dol)1 => (GlcNAc)2 (Man)5 (PP-Dol)1. G10526 + GDP-D-mannose <=> G00006 + GDP (R06128, EC 2.4.1.131). Catalysed by alpha-1,2-mannosyltransferase: 127288893.
Step 8: (GlcNAc)2 (Man)5 (PP-Dol)1 => (GlcNAc)2 (Man)6 (PP-Dol)1. Dolichyl phosphate D-mannose + G00006 <=> Dolichyl phosphate + G10595 (R06258, EC 2.4.1.258). Catalysed by alpha-1,3-mannosyltransferase: Alg3 (127290027).
Step 9: (GlcNAc)2 (Man)6 (PP-Dol)1 => (GlcNAc)2 (Man)7 (PP-Dol)1. Dolichyl phosphate D-mannose + G10595 <=> Dolichyl phosphate + G10596 (R06259, EC 2.4.1.259). Catalysed by alpha-1,2-mannosyltransferase: Alg9 (127286923).
Step 10: (GlcNAc)2 (Man)7 (PP-Dol)1 => (GlcNAc)2 (Man)8 (PP-Dol)1. Dolichyl phosphate D-mannose + G10596 <=> Dolichyl phosphate + G10597 (R06260, EC 2.4.1.260). Catalysed by alpha-1,6-mannosyltransferase: Alg12 (127281177).
Step 11: (GlcNAc)2 (Man)8 (PP-Dol)1 => (GlcNAc)2 (Man)9 (PP-Dol)1. Dolichyl phosphate D-mannose + G10597 <=> Dolichyl phosphate + G00007 (R06261, EC 2.4.1.261). Catalysed by alpha-1,2-mannosyltransferase: Alg9.
Step 12: From the substrate of step 1: Dolichyl phosphate => Dolichyl beta-D-glucosyl phosphate. UDP-glucose + Dolichyl phosphate <=> UDP + Dolichyl beta-D-glucosyl phosphate (R01005, EC 2.4.1.117). Catalysed by dolichyl-phosphate beta-glucosyltransferase: wol (127284661).
Step 13: Dolichyl beta-D-glucosyl phosphate + (GlcNAc)2 (Man)9 (PP-Dol)1 => (Glc)1 (GlcNAc)2 (Man)9 (PP-Dol)1. Dolichyl D-glucosyl phosphate + G00007 <=> Dolichyl phosphate + G10598 (R06262, EC 2.4.1.267). Catalysed by alpha-1,3-glucosyltransferase: 127280979.
Step 14: (Glc)1 (GlcNAc)2 (Man)9 (PP-Dol)1 => (Glc)2 (GlcNAc)2 (Man)9 (PP-Dol)1. Dolichyl D-glucosyl phosphate + G10598 <=> Dolichyl phosphate + G10599 (R06263, EC 2.4.1.265). Catalysed by alpha-1,3-glucosyltransferase: xit (127278135).
Step 15: (Glc)2 (GlcNAc)2 (Man)9 (PP-Dol)1 => (Glc)3 (GlcNAc)2 (Man)9 (PP-Dol)1. Dolichyl D-glucosyl phosphate + G10599 <=> Dolichyl phosphate + G00008 (R06264, EC 2.4.1.256). Catalysed by alpha-1,2-glucosyltransferase: Alg10 (127285508).

Further reactions:
(GlcNAc)3 (Man)5 (Asn)1 => (GlcNAc)3 (Man)3 (Asn)1. G00013 + 2 H2O <=> G00014 + 2 alpha-D-Mannose (R05984, EC 3.2.1.114). Catalysed by alpha-mannosidase II: alpha-Man-IIa (127281187).
(GlcNAc)3 (Man)3 (Asn)1 => (GlcNAc)4 (Man)3 (Asn)1. UDP-N-acetyl-D-glucosamine + G00014 <=> UDP + G00015 (R05985, EC 2.4.1.143). Catalysed by alpha-1,6-mannosyl-glycoprotein beta-1,2-N-acetylglucosaminyltransferase: Mgat2 (127288724).
(GlcNAc)4 (Man)3 (Asn)1 => (GlcNAc)5 (Man)3 (Asn)1. UDP-N-acetyl-D-glucosamine + G00015 <=> UDP + G00020 (R05987, EC 2.4.1.145). Catalysed by alpha-1,3-mannosylglycoprotein beta-1,4-N-acetylglucosaminyltransferase A/B: Mgat4a (127288700).
(GlcNAc)4 (Man)3 (Asn)1 => Core fucose. GDP-L-fucose + G00015 <=> GDP + Core fucose (R05988, EC 2.4.1.68). Catalysed by glycoprotein 6-alpha-L-fucosyltransferase: FucT6 (127277941).
(Glc)3 (GlcNAc)2 (Man)9 (PP-Dol)1 + Protein asparagine => Dolichyl diphosphate + (Glc)3 (GlcNAc)2 (Man)9 (Asn)1. Protein asparagine + G00008 <=> Dolichyl diphosphate + G00009 (R05976, EC 2.4.99.18). Catalysed by dolichyl-diphosphooligosaccharide---protein glycosyltransferase subunit 4: 127277355; dolichyl-diphosphooligosaccharide---protein glycosyltransferase: Stt3B (127281273); dolichyl-diphosphooligosaccharide---protein glycosyltransferase subunit 1 (ribophorin I): Rpn1 (127283576); dolichyl-diphosphooligosaccharide---protein glycosyltransferase subunit 2 (ribophorin II): OstDelta (127283526); dolichyl-diphosphooligosaccharide---protein glycosyltransferase subunit DAD1/OST2: Dad1 (127291297); dolichyl-diphosphooligosaccharide---protein glycosyltransferase subunit DDOST/WBP1: Ost48 (127283395); dolichyl-diphosphooligosaccharide---protein glycosyltransferase subunit MAGT1/TUSC3: Ostgamma (127281335); oligosaccharyltransferase complex subunit OSTC: 127279825; transmembrane protein 258: kud (127281954); dolichyl-diphosphooligosaccharide--protein glycosyltransferase subunit KCP2: 127288121.
Dolichol => Dolichyl phosphate. CTP + Dolichol <=> CDP + Dolichyl phosphate (R01018, EC 2.7.1.108). Catalysed by dolichol kinase: Dolk (127283935).
GDP-mannose + Dolichyl phosphate => Dolichyl phosphate D-mannose. GDP-mannose + Dolichyl phosphate <=> GDP + Dolichyl phosphate D-mannose (R01009, EC 2.4.1.83). Catalysed by dolichol-phosphate mannosyltransferase: Dpm1 (127281091).
(GlcNAc)2 (Man)5 (Asn)1 => (GlcNAc)3 (Man)5 (Asn)1. UDP-N-acetyl-D-glucosamine + G00012 <=> UDP + G00013 (R05983, EC 2.4.1.101). Catalysed by alpha-1,3-mannosyl-glycoprotein beta-1,2-N-acetylglucosaminyltransferase: Mgat1 (127289677).
Dolichyl diphosphate => Dolichyl phosphate. Dolichyl diphosphate + H2O <=> Dolichyl phosphate + Orthophosphate (R01004, EC 3.6.1.43). Catalysed by dolichyldiphosphatase: 127279233.
Polyprenol => Dolichol. Dolichol + NADP+ <=> Polyprenol + NADPH + H+ (R12299, EC 1.3.1.94). Catalysed by 3-oxo-5-alpha-steroid 4-dehydrogenase 3 / polyprenol reductase: 127281182.
ditrans,polycis-Polyprenal => Dolichal. Dolichal + NADP+ <=> ditrans,polycis-Polyprenal + NADPH + H+ (R13444, EC 1.3.1.94). Catalysed by 3-oxo-5-alpha-steroid 4-dehydrogenase 3 / polyprenol reductase: 127281182.

Interactions and regulation (reference wiring, genes placed by orthology):
alpha-Man-Ib is linked to alpha-Man-Ia (relation type not given).
alpha-Man-Ia is linked to Mgat1 (relation type not given).

Modules complete in this genome:
N-glycosylation by oligosaccharyltransferase (M00072)
N-glycan precursor trimming (M00073)
